Inositol phosphate metabolism in Vibrio injensis
Subsystem of 1307414.3 (emmamglass/ProbioticsAndWomensHealth), a genome-scale metabolic model of Vibrio injensis. It holds 5 reactions and 4 genes.
The model file names no subsystems; reactions are grouped by the subsystem or pathway that their identifiers have in BiGG, VMH, KEGG or MetaCyc, so a group may be only a fragment of its pathway.
Gene identifiers with a prefix, such as vfl:AL536_17170, appear to be sequence matches in KEGG and can belong to other species.

- Inositol 1-phosphate + H2O → L-Inositol + Phosphate in the cytosol. 1D-myo-Inositol 1-phosphate phosphohydrolase (EC 3.1.3.25), encoded by vfl:AL536_17170.
- Inositol 4-phosphate + H2O → Phosphate + L-Inositol in the cytosol. 1D-myo-Inositol 4-phosphate phosphohydrolase (EC 3.1.3.25), encoded by vfl:AL536_17170.
- Phytate + H2O ⇌ Inositol 1,2,4,5,6-pentakisphosphate + Phosphate in the cytosol. Myo-Inositol-Hexaphosphate 3-Phosphohydrolase (EC 3.1.3.62, 3.1.3.8), encoded by glp:Glo7428_1096.
- scyllo-Inositol + NADP ⇌ 2-Inosose + NADPH + H+ in the cytosol. scyllo-inositol:NADP+ oxidoreductase (EC 1.1.1.-, 1.1.1.371), encoded by vcx:VAA049_1809.
- (+)-chiro-inositol + NAD ⇌ (2R,3R,4S,5S,6R)-2,3,4,5,6-pentahydroxycyclohexanone + NADH + H+ in the cytosol. D-Chiro-Inositol:Nad+ Oxidoreductase (EC 1.1.1.18, 1.1.1.369), encoded by mvq:MYVA_3810.

Genes: vfl:AL536_17170, glp:Glo7428_1096, vcx:VAA049_1809, mvq:MYVA_3810